Coenzyme A biosynthesis in Frischella perrara

Class: Cofactor biosynthesis. Proteins placed by automatic annotation (unreviewed entries).

Sub-pathway: CoA from (R)-pantothenate
Step 1 of 5: pantothenate kinase (EC 2.7.1.33). Genes: coaA (FPB0191_01691, A0A0A7S3U9)
  (R)-pantothenate + ATP = (R)-4'-phosphopantothenate + ADP + H(+) [RHEA:16373]
Step 3 of 5: phosphopantothenoylcysteine decarboxylase (EC 4.1.1.36); phosphopantothenate--cysteine ligase (CTP) (EC 6.3.2.5). Genes: coaBC (FPB0191_02266, A0A0A7S3K0)
  N-[(R)-4-phosphopantothenoyl]-L-cysteine + H(+) = (R)-4'-phosphopantetheine + CO2 [RHEA:16793]
  (R)-4'-phosphopantothenate + L-cysteine + CTP = N-[(R)-4-phosphopantothenoyl]-L-cysteine + CMP + diphosphate + H(+) [RHEA:19397]
Step 4 of 5: pantetheine-phosphate adenylyltransferase (EC 2.7.7.3). Genes: coaD (FPB0191_02291, A0A0A7S3M5)
  (R)-4'-phosphopantetheine + ATP + H(+) = 3'-dephospho-CoA + diphosphate [RHEA:19801]
Step 5 of 5: dephospho-CoA kinase (EC 2.7.1.24). Genes: coaE (FPB0191_00484, A0A0A7S4V9)
  3'-dephospho-CoA + ATP = ADP + CoA + H(+) [RHEA:18245]
